# Two-component system - Streptomyces cyaneofuscatus
KEGG pathway scye02020
Organism: Streptomyces cyaneofuscatus (Prokaryotes > Bacteria > Actinomycetota > Streptomyces)
Derived from the reference map by orthology, which does not show that the pathway is active here.
Class: Environmental Information Processing > Signal transduction

Two-component signal transduction systems enable bacteria to sense, respond, and adapt to changes in their environment or in their intracellular state. Each two-component system consists of a sensor protein-histidine kinase (HK) and a response regulator (RR). In the prototypical two-component pathway, the sensor HK phosphorylates its own conserved His residue in response to a signal(s) in the environment. Subsequently, the phosphoryl group of HK is transferred onto a specific Asp residue on the RR. The activated RR can then effect changes in cellular physiology, often by regulating gene expression. Two-component pathways thus often enable cells to sense and respond to stimuli by inducing changes in transcription.

[Interactions and regulation (reference wiring, genes placed by orthology)]
* Orthophosphate is linked to R2B67_15950 [senX3] (relation type not given).
* R2B67_15950 [senX3] activates R2B67_15945 [regX3] by phosphorylation.
* R2B67_15945 [regX3] induces expression of pstS/R2B67_19335 [pstS] and R2B67_15950 [senX3].
* Potassium cation activates R2B67_07065 [kdpD]/R2B67_32730 [kdpD].
* R2B67_07065 [kdpD]/R2B67_32730 [kdpD] activates R2B67_07060 [kdpE]/R2B67_32725 [kdpE] by phosphorylation.
* R2B67_07060 [kdpE]/R2B67_32725 [kdpE] induces expression of kdpA, kdpB and R2B67_32720 [kdpC].
* R2B67_16855 [desK] activates R2B67_16860 [desR] by phosphorylation.
* R2B67_09530 [mprB]/R2B67_16240 [mprB] activates R2B67_09525 [mprA]/R2B67_16235 [mprA] by phosphorylation.
* R2B67_09525 [mprA]/R2B67_16235 [mprA] induces expression of R2B67_10940 [pepD]/R2B67_16230 [pepD]/R2B67_17475 [pepD].
* CO is linked to R2B67_17620 [devS]/R2B67_33085 [devS]/R2B67_34610 [devS] (relation type not given).
* R2B67_17620 [devS]/R2B67_33085 [devS]/R2B67_34610 [devS] activates R2B67_18325 [devR]/R2B67_33090 [devR]/R2B67_34615 [devR] by phosphorylation.
* Nitric oxide is linked to R2B67_17620 [devS]/R2B67_33085 [devS]/R2B67_34610 [devS] (relation type not given).
* mtrB group (mtrB, R2B67_01865 [mtrB], R2B67_12465 [mtrB], R2B67_14950 [mtrB], R2B67_19035 [mtrB]) activates mtrA by phosphorylation.
* mtrA induces expression of dnaA.
* R2B67_08230 [glnD] activates R2B67_08235 [glnB].

[Genes]
* R2B67_27085: alkaline phosphatase D family protein [K01113; EC 3.1.3.1]
* R2B67_28190: alkaline phosphatase D family protein [K01113; EC 3.1.3.1]
* R2B67_32160: alkaline phosphatase D family protein [K01113; EC 3.1.3.1]
* R2B67_15950: ATP-binding protein [K07768; EC 2.7.13.3]
* R2B67_15945: response regulator transcription factor [K07776]
* pstS (R2B67_16430): phosphate ABC transporter substrate-binding protein PstS [K02040]
* R2B67_19335: substrate-binding domain-containing protein [K02040]
* whiG (R2B67_08140): RNA polymerase sigma factor WhiG [K02405]
* R2B67_07065: sensor histidine kinase KdpD [K07646; EC 2.7.13.3]
* R2B67_32730: sensor histidine kinase KdpD [K07646; EC 2.7.13.3]
* R2B67_07060: response regulator [K07667]
* R2B67_32725: response regulator [K07667]
* kdpA (R2B67_32710): potassium-transporting ATPase subunit KdpA [K01546]
* kdpB (R2B67_32715): potassium-transporting ATPase subunit KdpB [K01547; EC 7.2.2.6]
* R2B67_32720: potassium-transporting ATPase subunit C [K01548]
* R2B67_29995: tripartite tricarboxylate transporter permease [K07793]
* R2B67_29990: tripartite tricarboxylate transporter TctB family protein [K07794]
* R2B67_29985: tripartite tricarboxylate transporter substrate binding protein [K07795]
* R2B67_28930: COX15/CtaA family protein [K02259; EC 1.17.99.9]
* R2B67_09530: HAMP domain-containing sensor histidine kinase [K07653; EC 2.7.13.3]
* R2B67_16240: HAMP domain-containing sensor histidine kinase [K07653; EC 2.7.13.3]
* R2B67_09525: response regulator transcription factor [K07669]
* R2B67_16235: response regulator transcription factor [K07669]
* R2B67_10940: trypsin-like peptidase domain-containing protein [K08372; EC 3.4.21.-]
* R2B67_16230: trypsin-like peptidase domain-containing protein [K08372; EC 3.4.21.-]
* R2B67_17475: trypsin-like peptidase domain-containing protein [K08372; EC 3.4.21.-]
* R2B67_01865: HAMP domain-containing sensor histidine kinase [K07654; EC 2.7.13.3]
* R2B67_12465: HAMP domain-containing sensor histidine kinase [K07654; EC 2.7.13.3]
* R2B67_14950: HAMP domain-containing sensor histidine kinase [K07654; EC 2.7.13.3]
* R2B67_19035: HAMP domain-containing sensor histidine kinase [K07654; EC 2.7.13.3]
* mtrB (R2B67_22745): MtrAB system histidine kinase MtrB [K07654; EC 2.7.13.3]
* mtrA (R2B67_22740): two-component system response regulator MtrA [K07670]
* dnaA (R2B67_17915): chromosomal replication initiator protein DnaA [K02313]
* R2B67_17745: M15 family metallopeptidase [K08641; EC 3.4.13.22]
* R2B67_31705: M15 family metallopeptidase [K08641; EC 3.4.13.22]
* R2B67_27230: endonuclease/exonuclease/phosphatase family protein [K18353]
* R2B67_18905: endonuclease/exonuclease/phosphatase family protein [K18353]
* R2B67_03805: lantibiotic dehydratase [K20483; EC 3.13.2.4]
* R2B67_23905: lantibiotic dehydratase [K20483; EC 3.13.2.4]
* R2B67_03810: lanthionine synthetase C family protein [K20484; EC 3.13.2.4]
* R2B67_23910: lanthionine synthetase C family protein [K20484; EC 3.13.2.4]
* R2B67_04500: CoA ester lyase [K01644; EC 4.1.3.34]
* R2B67_28375: aldolase/citrate lyase family protein [K01644; EC 4.1.3.34]
* R2B67_10150: NADP-dependent malic enzyme [K00027; EC 1.1.1.38]
* R2B67_23000: NAD-dependent malic enzyme [K00027; EC 1.1.1.38]
* R2B67_03030: HAMP domain-containing sensor histidine kinase [K07675; EC 2.7.13.3]
* R2B67_16855: histidine kinase [K07778; EC 2.7.13.3]
* R2B67_16860: response regulator transcription factor [K07693]
* R2B67_17620: GAF domain-containing protein [K07682; EC 2.7.13.3]
* R2B67_33085: GAF domain-containing protein [K07682; EC 2.7.13.3]
* R2B67_34610: GAF domain-containing sensor histidine kinase [K07682; EC 2.7.13.3]
* R2B67_18325: response regulator transcription factor [K07695]
* R2B67_33090: response regulator transcription factor [K07695]
* R2B67_34615: response regulator transcription factor [K07695]
* cpaB (R2B67_11825): Flp pilus assembly protein CpaB [K02279]
* R2B67_11820: AAA family ATPase [K02282]
* R2B67_11805: CpaF family protein [K02283; EC 7.4.2.8]
* R2B67_19725: TadA family conjugal transfer-associated ATPase [K02283; EC 7.4.2.8]
* R2B67_11800: type II secretion system F family protein [K12510]
* R2B67_19730: type II secretion system F family protein [K12510]
* R2B67_11795: DUF5936 domain-containing protein [K12511]
* R2B67_08230: [protein-PII] uridylyltransferase [K00990; EC 2.7.7.59]
* R2B67_08235: P-II family nitrogen regulator [K04751]
* glnA (R2B67_27270): type I glutamate--ammonia ligase [K01915; EC 6.3.1.2]
* glnII (R2B67_27485): glutamine synthetase [K01915; EC 6.3.1.2]
* glnA (R2B67_27555): type I glutamate--ammonia ligase [K01915; EC 6.3.1.2]
* R2B67_33325: glutamine synthetase family protein [K01915; EC 6.3.1.2]
* R2B67_03470: acetyl-CoA C-acetyltransferase [K00626; EC 2.3.1.9]
* R2B67_05485: acetyl-CoA C-acetyltransferase [K00626; EC 2.3.1.9]
* R2B67_09635: acetyl-CoA C-acetyltransferase [K00626; EC 2.3.1.9]
* R2B67_20845: acetyl-CoA C-acetyltransferase [K00626; EC 2.3.1.9]
* R2B67_22275: acetyl-CoA C-acetyltransferase [K00626; EC 2.3.1.9]
* R2B67_26825: steroid 3-ketoacyl-CoA thiolase [K00626; EC 2.3.1.9]
* R2B67_28465: acetyl-CoA C-acetyltransferase [K00626; EC 2.3.1.9]
* R2B67_35175: thiolase domain-containing protein [K00626; EC 2.3.1.9]
* R2B67_09440: cation:dicarboxylase symporter family transporter [K11103]
* R2B67_15500: ATP-binding protein [K11354; EC 2.7.13.3]
* R2B67_16990: Crp/Fnr family transcriptional regulator [K10914]
* R2B67_19655: Crp/Fnr family transcriptional regulator [K10914]
* R2B67_02145: glutaminase [K01425; EC 3.5.1.2]
* R2B67_25810: glutaminase [K01425; EC 3.5.1.2]
* glsA (R2B67_35010): glutaminase A [K01425; EC 3.5.1.2]
* R2B67_07545: cytochrome ubiquinol oxidase subunit I [K00425; EC 7.1.1.7]
* R2B67_17635: cytochrome ubiquinol oxidase subunit I [K00425; EC 7.1.1.7]
* R2B67_07550: cytochrome d ubiquinol oxidase subunit II [K00426; EC 7.1.1.7]
* cydB (R2B67_17630): cytochrome d ubiquinol oxidase subunit II [K00426; EC 7.1.1.7]
* R2B67_09800: protein-tyrosine-phosphatase [K25307; EC 3.1.3.48]
* R2B67_05260: glycoside hydrolase family 5 protein [K01179; EC 3.2.1.4]
* R2B67_09560: glycoside hydrolase family 6 protein [K01179; EC 3.2.1.4]
* R2B67_11360: glycoside hydrolase family 6 protein [K01179; EC 3.2.1.4]
* R2B67_23685: glycoside hydrolase family 6 protein [K01179; EC 3.2.1.4]
* R2B67_01135: glycoside hydrolase family 6 protein [K19668; EC 3.2.1.91]
